Drug induction of bile acid pathway
Sus scrofa pathway, WikiPathways WP2289
This pathway was inferred from Homo sapiens pathway WP2289.gpml (WP2289_r141430) with a 94.0% conversion rate.
Classified as: drug pathway; hepatocyte; bile acid signaling pathway

Several drug (e.g. chlozapine) and their inhibitory effects on targets of the bile acid production pathway.

Interactions:
- (Troglitazone, Cyclosporin, Digoxin, Clarithromyci, Erythromycin, Silybin, Glyburide) inhibits (SLC51A, SLC51B)
- (Troglitazone, Cyclosporin, Digoxin, Clarithromyci, Erythromycin, Silybin, Glyburide) inhibits ABCB1
- ABCB1 leads to (BA-R, Phospholipids)
- (Glycocholic acid, Taurocholic acid, Bilirubin, Isoursodeoxycholic acid) leads to Bile acids (inhibited by Deoxycholic acid, (Troglitazone, Cyclosporin, Digoxin, Clarithromyci, Erythromycin, Silybin, Glyburide))
- Bile acids is converted to (BA-R, Phospholipids) (inhibited by (Clozapine, Methylprednisolone, Cimetidine))
- Bile acids leads to (NR1H4, VDR, NR1I3, NR1I2) (dashed line)
- Cholesterol leads to Bile acids (with CYP7A1)
- (Chlorpromazine, Ezetimibe, Tetrahydrocortisone, Tacrolimus, Trabectedin, Phomin, Colchicine, Ranitidine, Oxiglutatione) inhibits ABCB1
- NR1H4 [nucleus] inhibits (SLCO1B1 (SLCO1B2), SLC10A1)
- NR1H4 [nucleus] leads to (SULT2A1, CYP3A4, BAAT)
- NR1H4 [nucleus] inhibits CYP7A1
- VDR [nucleus] leads to (SULT2A1, CYP3A4, BAAT)
- VDR [nucleus] inhibits CYP7A1
- NR1I2 [nucleus] leads to ABCB11
- NR1I2 [nucleus] leads to ABCC2
- NR1I2 [nucleus] inhibits CYP7A1
- NR1I3 [nucleus] leads to (SULT2A1, CYP3A4, BAAT)
- NR1I3 [nucleus] leads to ABCC2
- NR1I3 [nucleus] leads to ABCC3
- NR1I3 [nucleus] leads to ABCB1

Genes and proteins (16): SLCO1B2, SULT2A1, SLC10A1, CYP7A1, BAAT, ABCB1, NR1H4, SLC51A, VDR, NR1I3, NR1I2, SLC51B, LOC100152536, ABCB11, ABCC3, ABCC2

Metabolites: Chlorpromazine (PubChem-compound 2726), Bile acids (CHEBI:3098), Ezetimibe (PubChem-compound 150311), Troglitazone (PubChem-compound 5591), Cholesterol (HMDB0000067), BA-R (CHEBI:48887), Tetrahydrocortisone (HMDB0000903), Cyclosporin (PubChem-compound 5284373), Glycocholic acid (HMDB0000138), Clozapine (PubChem-compound 135398737), Taurocholic acid (HMDB0000036), Bilirubin (HMDB0000054), Isoursodeoxycholic acid (HMDB0000686), Deoxycholic acid (HMDB0000626), Methylprednisolone (PubChem-compound 6741), Cimetidine (PubChem-compound 2756), Phospholipids (CHEBI:16247), Digoxin (HMDB0001917), Clarithromyci (PubChem-compound 84029), Erythromycin (PubChem-compound 12560), Silybin (PubChem-compound 31553), Glyburide (PubChem-compound 3488), Tacrolimus (PubChem-compound 445643), Trabectedin (PubChem-compound 108150), Phomin (PubChem-compound 5311281), Colchicine (PubChem-compound 6167), Ranitidine (HMDB0001930), Oxiglutatione (PubChem-compound 65359)

Diagram labels: Hepatic uptake; Synthesis; Conjugation; Secretion; Sensing; Bile; Bile duct; Hepatocyte
References:
- NGP E-Magazine (2012) Mechanistic Disease Modeling http://www.ngpharma.com/article/Mechanistic-Disease-Modeling/.